One subsystem of AGORA2 Providencia sneebia DSM 19967, a genome-scale metabolic model of Providencia sneebia DSM 19967, version 2.01: 22 reactions and 25 genes.
Reactions are grouped by the subsystem they have in other AGORA2 strains.

- Citrate <=> cis-Aconitate + H2O in the cytoplasm. aconitase (half-reaction A, Citrate hydro-lyase) (EC 4.2.1.3), encoded by OO7_RS12925 or (unknown gene and OO7_RS09565).
- cis-Aconitate + H2O <=> Isocitrate in the cytoplasm. aconitase (half-reaction B, Isocitrate hydro-lyase) (EC 4.2.1.3), encoded by OO7_RS12925 or (OO7_RS09565 and unknown gene).
- Isocitrate => glyoxylate + Succinate in the cytoplasm. Isocitrate lyase (EC 4.1.3.1), encoded by OO7_RS03245.
- FAD + Succinate <=> FADH2 + Fumarate in the cytoplasm. succinate dehydrogenase (EC 1.3.5.2), encoded by OO7_RS05970 or OO7_RS05975 or ((OO7_RS03645 or OO7_RS05980) and (OO7_RS03640 or OO7_RS05985) and unknown gene) or OO7_RS03630 or OO7_RS03635.
- Fumarate + Menaquinol 8 => Menaquinone 8 + Succinate in the cytoplasm. fumarate reductase (EC 1.3.99.1), encoded by OO7_RS05980 or OO7_RS03645 or (OO7_RS03635 and OO7_RS03630 and unknown gene and OO7_RS05970 and unknown gene and OO7_RS05975) or ((OO7_RS03645 or OO7_RS05980) and (OO7_RS03640 or OO7_RS05985)).
- L-malate + Menaquinone 8 => Menaquinol 8 + Oxaloacetate in the cytoplasm. Malate dehydrogenase (menaquinone 8 as acceptor) (EC 1.1.5.4), encoded by OO7_RS00480.
- L-malate + NAD+ <=> H+ + NADH + Oxaloacetate in the cytoplasm. Malate Dehydrogenase (EC 1.1.1.299, 1.1.1.37), encoded by OO7_RS00360.
- Citrate + CoA + H+ <=> Acetyl-CoA + H2O + Oxaloacetate in the cytoplasm. Oxaloacetate synthase, reversible (EC 2.3.3.1, 2.3.3.3, 4.1.3.7), encoded by OO7_RS05965.
- ATP + Oxaloacetate => ADP + CO2 + Phosphoenolpyruvate in the cytoplasm. phosphoenolpyruvate carboxykinase (EC 4.1.1.49), encoded by OO7_RS02010.
- Ubiquinone-8 + Succinate => Fumarate + Ubiquinol-8 in the cytoplasm. succinate dehydrogenase (irreversible) (EC 1.3.5.2), encoded by OO7_RS03645 or OO7_RS05980 or (OO7_RS05970 and unknown gene and OO7_RS03630 and OO7_RS03635 and unknown gene and OO7_RS05975) or ((OO7_RS03645 or OO7_RS05980) and (OO7_RS05985 or OO7_RS03640)).
- 2-Demethylmenaquinol 8 + Fumarate => 2-Demethylmenaquinone 8 + Succinate in the cytoplasm. fumarate reductase (EC 1.3.99.1), encoded by OO7_RS03645 or OO7_RS05980 or (OO7_RS05970 and unknown gene and OO7_RS03630 and OO7_RS03635 and unknown gene and OO7_RS05975) or ((OO7_RS05985 or OO7_RS03640) and (OO7_RS03645 or OO7_RS05980)).
- ATP + CoA + Succinate <=> ADP + phosphate + Succinyl-CoA in the cytoplasm. succinyl-CoA synthetase (ADP-forming) (EC 6.2.1.5), encoded by OO7_RS06005 and OO7_RS06000.
- dihydrolipoamide + Succinyl-CoA => S-Succinyldihydrolipoamide + CoA in the cytoplasm. succinyl-CoA:enzyme N6-(dihydrolipoyl)lysine S-succinyltransferase, irreversible, encoded by OO7_RS05995.
- 3-Carboxy-1-hydroxypropyl-ThPP + lipoamide <=> S-Succinyldihydrolipoamide + Thiamine diphosphate in the cytoplasm. 3-Carboxy-1-hydroxypropyl-ThPP:lipoamide (EC 1.2.4.2), encoded by OO7_RS05990.
- 2-Oxoglutarate + H+ + Thiamine diphosphate => 3-Carboxy-1-hydroxypropyl-ThPP + CO2 in the cytoplasm. 2-oxoglutarate dehydrogenase (EC 1.2.4.2), encoded by OO7_RS05990.
- Fumarate + Ubiquinol-8 => Ubiquinone-8 + Succinate in the cytoplasm. fumarate reductase (EC 1.3.99.1), no gene assigned.
- Fumarate + H2O <=> L-malate in the cytoplasm. Fumarase (EC 4.2.1.2), encoded by OO7_RS03320 or OO7_RS09435.
- FAD + L-malate => FADH2 + Oxaloacetate in the cytoplasm. (S)-Malate:FAD oxidoreductase, irreversible, encoded by OO7_RS00480.
- L-malate + Ubiquinone-8 => Oxaloacetate + Ubiquinol-8 in the cytoplasm. Malate dehydrogenase (ubiquinone 8 as acceptor) (EC 1.1.5.4), encoded by OO7_RS00480.
- L-malate + NAD+ => CO2 + NADH + Pyruvate in the cytoplasm. malic enzyme (NAD) (EC 1.1.1.38), encoded by OO7_RS06340.
- Citrate => Acetate + Oxaloacetate in the cytoplasm. Citrate Lyase (EC 4.1.3.6), encoded by OO7_RS07725 or OO7_RS07720 or OO7_RS07730.
- FADH2 + Ubiquinone-8 <=> FAD + Ubiquinol-8 in the cytoplasm. succinate dehyrdogenase (EC 1.3.99.1), encoded by ((OO7_RS03645 or OO7_RS05980) and (OO7_RS05985 or OO7_RS03640)) or OO7_RS05970 or OO7_RS05975.

Subsystem: Citric acid cycle